One subsystem of Gut microbiome atlas model msp_1999, a genome-scale metabolic model of unclassified ML615J-28 Tenericutes (metagenomic species pangenome msp_1999): 19 reactions.
The model file names no subsystems; reactions are grouped by the subsystem or pathway that their identifiers have in BiGG, VMH, KEGG or MetaCyc, so a group may be only a fragment of its pathway.

1. 1,2-Dihydronaphthalene-1,2-diol dehydrogenase, EC 1.3.1.20
   NADP + 1,2-Dihydronaphthalene-1,2-diol → NADPH + H+ + 1,2-Naphthalenediol  (cytosol)

2. 2,2-Dichloroacetaldehyde:glutathione R-transferase, EC 2.5.1.18
   S-(2,2-Dichloro-1-hydroxy)ethyl glutathione → GSH + 2,2-Dichloroacetaldehyde  (cytosol)

3. RX:glutathione R-transferase, EC 2.5.1.18
   GSH + (1R,2S)-Naphthalene epoxide → (1R)-Hydroxy-(2R)-glutathionyl-1,2-dihydronaphthalene  (cytosol)

4. RX:glutathione R-transferase, EC 2.5.1.18
   GSH + (1S,2R)-Naphthalene epoxide → (1R)-Glutathionyl-(2R)-hydroxy-1,2-dihydronaphthalene  (cytosol)

5. RX:glutathione R-transferase, EC 2.5.1.18
   GSH + (1S,2R)-Naphthalene epoxide → (1S)-Hydroxy-(2S)-glutathionyl-1,2-dihydronaphthalene  (cytosol)

6. 1-Nitronaphthalene-7,8-oxide:glutathione R-transferase, EC 2.5.1.18
   GSH + 1-Nitronaphthalene-7,8-oxide → 1-Nitro-7-hydroxy-8-glutathionyl-7,8-dihydronaphthalene  (cytosol)

7. 1-Nitronaphthalene-7,8-oxide:glutathione R-transferase, EC 2.5.1.18
   GSH + 1-Nitronaphthalene-7,8-oxide → 1-Nitro-7-glutathionyl-8-hydroxy-7,8-dihydronaphthalene  (cytosol)

8. 1-Nitronaphthalene-5,6-oxide:glutathione R-transferase, EC 2.5.1.18
   GSH + 1-Nitronaphthalene-5,6-oxide → 1-Nitro-5-hydroxy-6-glutathionyl-5,6-dihydronaphthalene  (cytosol)

9. 1-Nitronaphthalene-5,6-oxide:glutathione R-transferase, EC 2.5.1.18
   GSH + 1-Nitronaphthalene-5,6-oxide → 1-Nitro-5-glutathionyl-6-hydroxy-5,6-dihydronaphthalene  (cytosol)

10. Bromobenzene-3,4-oxide:glutathione R-transferase, EC 2.5.1.18
   GSH + Bromobenzene-3,4-oxide ⇌ 3,4-Dihydro-3-hydroxy-4-S-glutathionyl bromobenzene  (cytosol)

11. Bromobenzene-2,3-oxide:glutathione R-transferase, EC 2.5.1.18
   GSH + Bromobenzene-2,3-oxide ⇌ 2,3-Dihydro-2-S-glutathionyl-3-hydroxy bromobenzene  (cytosol)

12. Benzo[a]pyrene-4,5-oxide:glutathione R-transferase, EC 2.5.1.18
   GSH + Benzo[a]pyrene-4,5-oxide → 4,5-Dihydro-4-hydroxy-5-S-glutathionyl-benzo[a]pyrene  (cytosol)

13. Benzo[a]pyrene-7,8-diol:glutathione R-transferase, EC 2.5.1.18
   GSH + Benzo[a]pyrene-7,8-diol ⇌ H2O + 7,8-Dihydro-7-hydroxy-8-S-glutathionyl-benzo[a]pyrene  (cytosol)

14. 1,1-Dichloroethylene epoxide:glutathione R-transferase, EC 2.5.1.18
   GSH + 2,2-Dichlorooxirane ⇌ H+ + Cl- + 2-(S-Glutathionyl)acetyl chloride  (cytosol)

15. Chloroacetyl chloride:glutathione R-transferase, EC 2.5.1.18
   GSH + Chloroacetyl chloride ⇌ H+ + Cl- + S-(2-Chloroacetyl)glutathione  (cytosol)

16. Trichloroethene:glutathione R-transferase, EC 2.5.1.18
   GSH + TCE ⇌ H+ + Cl- + DCVG  (cytosol)

17. 2-(S-Glutathionyl)acetyl chloride:glutathione R-transferase, EC 2.5.1.18
   GSH + 2-(S-Glutathionyl)acetyl chloride ⇌ H+ + Cl- + 2-(S-Glutathionyl)acetyl glutathione  (cytosol)

18. 1,2-Dibromoethane:glutathione R-transferase, EC 2.5.1.18
   GSH + 1,2-Dibromoethane ⇌ H+ + 2 HBr + Glutathione episulfonium ion  (cytosol)

19. 2-Bromoacetaldehyde:glutathione R-transferase, EC 2.5.1.18
   GSH + 2-Bromoacetaldehyde ⇌ H+ + HBr + S-(Formylmethyl)glutathione  (cytosol)

Subsystem: Metabolism of xenobiotics by cytochrome P450